Organism: Allostella humosa. Proteins placed by automatic annotation (unreviewed entries).

Other members. Genes: EDC65_1197 (A0A3N1MH99)

Pathway: protein glycosylation (protein modification) in Allostella humosa.
